Molybdopterin biosynthesis in Ewingella americana

Class: Cofactor biosynthesis. Proteins placed by automatic annotation (unreviewed entries).

Member: molybdopterin synthase (EC 2.8.1.12). Genes: moaE (EAH77_03395, A0A502GRI7)
  2 [molybdopterin-synthase sulfur-carrier protein]-C-terminal-Gly-aminoethanethioate + cyclic pyranopterin phosphate + H2O = molybdopterin + 2 [molybdopterin-synthase sulfur-carrier protein]-C-terminal Gly-Gly + 2 H(+) [RHEA:26333]
Member: molybdopterin adenylyltransferase (EC 2.7.7.75). Genes: EAH77_11375 (A0A502GJI9)
  molybdopterin + ATP + H(+) = adenylyl-molybdopterin + diphosphate [RHEA:31331]
Member: molybdopterin molybdotransferase (EC 2.10.1.1). Genes: EAH77_02730 (A0A502GTC6)
  adenylyl-molybdopterin + molybdate = Mo-molybdopterin + AMP + H(+) [RHEA:35047]
Member: GTP 3',8-cyclase (EC 4.1.99.22). Genes: moaA (EAH77_03415, A0A502GPT4)
  GTP + AH2 + S-adenosyl-L-methionine = (8S)-3',8-cyclo-7,8-dihydroguanosine 5'-triphosphate + 5'-deoxyadenosine + L-methionine + A + H(+) [RHEA:49576]
Member: cyclic pyranopterin monophosphate synthase (EC 4.6.1.17). Genes: moaC (EAH77_03405, A0A502GQU4)
  (8S)-3',8-cyclo-7,8-dihydroguanosine 5'-triphosphate = cyclic pyranopterin phosphate + diphosphate [RHEA:49580]
Other members. Genes: EAH77_03400 (A0A502GPR2), moaB (EAH77_03410, A0A502GSH3)
